Glycerol degradation via glycerol kinase pathway in Pseudomonas nabeulensis

Class: Polyol metabolism. Proteins placed by automatic annotation (unreviewed entries).

Sub-pathway: sn-glycerol 3-phosphate from glycerol
Step 1 of 1: glycerol kinase (EC 2.7.1.30). Genes: glpK (DYL61_15010, A0A4Z0B505)
  glycerol + ATP = sn-glycerol 3-phosphate + ADP + H(+) [RHEA:21644]
